Base excision repair - Bifidobacterium adolescentis ATCC 15703
KEGG pathway bad03410
Organism: Bifidobacterium adolescentis ATCC 15703 (Prokaryotes > Bacteria > Actinomycetota > Bifidobacterium)
Derived from the reference map by orthology, which does not show that the pathway is active here.
Class: Genetic Information Processing > Replication and repair

## Genes
- nth (BAD_1448): endonuclease III [K10773; EC 3.2.2.-, 4.2.99.18]
- ung (BAD_0563): Uracil-DNA glycosylase [K03648; EC 3.2.2.27]
- mutY (BAD_1321): probable A/G-specific adenine glycosylase [K03575; EC 3.2.2.31]
- BAD_1058: possible exodeoxyribonuclease [K01142; EC 3.1.11.2]
- ligA (BAD_0952): LigA [K01972; EC 6.5.1.2]
